Organism: Desulforamulus ruminis DSM 2154. Proteins placed by automatic annotation (unreviewed entries).

Sub-pathway: menaquinol from 1,4-dihydroxy-2-naphthoate
Step 1 of 2: 1,4-dihydroxy-2-naphthoate polyprenyltransferase (EC 2.5.1.74). Genes: menA (Desru_0408, F6DQX4)
  an all-trans-polyprenyl diphosphate + 1,4-dihydroxy-2-naphthoate + H(+) = a 2-demethylmenaquinol + CO2 + diphosphate [RHEA:26478]
Step 2 of 2: demethylmenaquinone methyltransferase (EC 2.1.1.163). Genes: menG (Desru_1558, F6DRR2)
  a 2-demethylmenaquinol + S-adenosyl-L-methionine = a menaquinol + S-adenosyl-L-homocysteine + H(+) [RHEA:42640]

Not placed at a step:
Member: aminodeoxyfutalosine synthase (EC 2.5.1.120). Genes: mqnE (Desru_1561, F6DRR5)
  3-[(1-carboxyvinyl)-oxy]benzoate + S-adenosyl-L-methionine + H2O = 6-amino-6-deoxyfutalosine + hydrogencarbonate + L-methionine + H(+) [RHEA:33075]
Member: cyclic dehypoxanthinyl futalosine synthase (EC 1.21.98.1). Genes: mqnC (Desru_1563, F6DRR7)
  dehypoxanthine futalosine + S-adenosyl-L-methionine = cyclic dehypoxanthinylfutalosinate + 5'-deoxyadenosine + L-methionine + H(+) [RHEA:33083]
Member: chorismate dehydratase (EC 4.2.1.151). Genes: mqnA (Desru_1562, F6DRR6)
  chorismate = 3-[(1-carboxyvinyl)-oxy]benzoate + H2O [RHEA:40051]

Pathway: menaquinone biosynthesis (quinol/quinone metabolism) in Desulforamulus ruminis DSM 2154.
